(R)-pantothenate biosynthesis in Ethanoligenens harbinense YUAN-3

Class: Cofactor biosynthesis. Proteins placed by automatic annotation (unreviewed entries).

Sub-pathway: (R)-pantoate from 3-methyl-2-oxobutanoate
Step 1 of 2: 3-methyl-2-oxobutanoate hydroxymethyltransferase (EC 2.1.2.11). Genes: panB (Ethha_0066, E6U5I9)
  (6R)-5,10-methylene-5,6,7,8-tetrahydrofolate + 3-methyl-2-oxobutanoate + H2O = 2-dehydropantoate + (6S)-5,6,7,8-tetrahydrofolate [RHEA:11824]
Step 2 of 2: 2-dehydropantoate 2-reductase (EC 1.1.1.169). Genes: Ethha_2622 (E6U745)
  (R)-pantoate + NADP(+) = 2-dehydropantoate + NADPH + H(+) [RHEA:16233]

Sub-pathway: (R)-pantothenate from (R)-pantoate and beta-alanine
Step 1 of 1: pantoate--beta-alanine ligase (AMP-forming) (EC 6.3.2.1). Genes: panC (Ethha_0067, E6U5J0)
  (R)-pantoate + beta-alanine + ATP = (R)-pantothenate + AMP + diphosphate + H(+) [RHEA:10912]
